EMBL GEMs Salinimicrobium terrae DSM 17865: Mannan Metabolism
Organism: Salinimicrobium terrae DSM 17865
3 reactions and 1 gene.
The model file names no subsystems; reactions are grouped by the subsystem or pathway that their identifiers have in BiGG, VMH, KEGG or MetaCyc, so a group may be only a fragment of its pathway.

1. Hydrolysis of galactomannan (extracellular) (GALMAN600a_e)
   149 H2O + Galactomannan (n=600 repeat units mannose, alpha-1,4 man) → 150 Galactomannan(n=4 repeat units mannose, alpha-1,4 man)  (extracellular space)
   Genes: WP_029033817.1

2. Hydrolysis of galactomannan (extracellular) (GALMAN600b_e)
   99 H2O + Galactomannan (n=600 repeat units mannose, alpha-1,4 man) → 100 Galactomannan(n=6 repeat units mannose, alpha-1,4 man)  (extracellular space)
   Genes: WP_029033817.1

3. Hydrolysis of galactomannan (extracellular) (GALMAN600c_e)
   124 H2O + Galactomannan (n=600 repeat units mannose, alpha-1,4 man) → 75 Galactomannan(n=4 repeat units mannose, alpha-1,4 man) + 50 Galactomannan(n=6 repeat units mannose, alpha-1,4 man)  (extracellular space)
   Genes: WP_029033817.1